ethylene biosynthesis I (plants)

Organism: Phyllostachys edulis
Source: MosobambooCyc enzyme list, placed on PMN pathways by enzyme name (computationally predicted pathway/genome database)

Reactions in order:
1. ATP + L-methionine + H2O => S-adenosyl-L-methionine + phosphate + diphosphate (EC 2.5.1.6; S-ADENMETSYN-RXN)
   enzyme: methionine adenosyltransferase, encoded by PH02Gene35833, PH02Gene36990, PH02Gene19596, PH02Gene44791, PH02Gene28534, PH02Gene04324, PH02Gene13133, PH02Gene42142, PH02Gene08070, PH02Gene08020, PH02Gene35070, PH02Gene35072
2. S-adenosyl-L-methionine => H+ + S-methyl-5'-thioadenosine + 1-aminocyclopropane-1-carboxylate (EC 4.4.1.14; 4.4.1.14-RXN)
   enzyme: 1-aminocyclopropane-1-carboxylate synthase, encoded by PH02Gene14472, PH02Gene26731, PH02Gene14935, PH02Gene39537, PH02Gene44854, PH02Gene12433, PH02Gene01939, PH02Gene01947, PH02Gene10034, PH02Gene00603, PH02Gene35926, PH02Gene35927, PH02Gene06303
3. H+ + L-ascorbate + 1-aminocyclopropane-1-carboxylate + dioxygen => 2 H2O + ethene + dehydroascorbate + hydrogen cyanide + CO2 (EC 1.14.17.4; ETHYL-RXN)
   enzyme: 1-aminocyclopropane-1-carboxylate oxidase, encoded by PH02Gene38973, PH02Gene46313, PH02Gene47856, PH02Gene02494, PH02Gene41618, PH02Gene02540, PH02Gene49256, PH02Gene17373, PH02Gene17374, PH02Gene21368, PH02Gene36713, PH02Gene36716, PH02Gene21671, PH02Gene22087, PH02Gene22088, PH02Gene48757, PH02Gene48758, PH02Gene38432, PH02Gene06684, PH02Gene18817, PH02Gene10351, PH02Gene26266, PH02Gene09011, PH02Gene11664, PH02Gene38540, PH02Gene50970, PH02Gene23835, PH02Gene42567

Genes (53): PH02Gene35833, PH02Gene36990, PH02Gene19596, PH02Gene44791, PH02Gene28534, PH02Gene04324, PH02Gene13133, PH02Gene42142, PH02Gene08070, PH02Gene08020, PH02Gene35070, PH02Gene35072, PH02Gene14472, PH02Gene26731, PH02Gene14935, PH02Gene39537, PH02Gene44854, PH02Gene12433, PH02Gene01939, PH02Gene01947, PH02Gene10034, PH02Gene00603, PH02Gene35926, PH02Gene35927, PH02Gene06303, PH02Gene38973, PH02Gene46313, PH02Gene47856, PH02Gene02494, PH02Gene41618, PH02Gene02540, PH02Gene49256, PH02Gene17373, PH02Gene17374, PH02Gene21368, PH02Gene36713, PH02Gene36716, PH02Gene21671, PH02Gene22087, PH02Gene22088, PH02Gene48757, PH02Gene48758, PH02Gene38432, PH02Gene06684, PH02Gene18817, PH02Gene10351, PH02Gene26266, PH02Gene09011, PH02Gene11664, PH02Gene38540, PH02Gene50970, PH02Gene23835, PH02Gene42567

Identifier: ETHYL-PWY
Synonyms: ethene biosynthesis from methionine
Pathway class: Ethene Biosynthesis
Evidence in the reference record: experimental
References: PMID 19947911

Summary (from the reference record of this pathway):
General Information: Bacteria, fungi, and plants produce ethylene. In plants, ethylene is an important hormone that regulates plant growth and development. It is well-known as a fruit-ripening hormone and is biologically active in trace amounts. Ethylene also plays a general role as a growth inhibitor in promoting leaf and flower senescence and abscission. In plants, methionine is the only known precursor of ethylene biosynthesis. Ethylene is synthesized from methionine through intermediates S-adenosyl-methionine (SAM) and aminocyclopropane-carboxylate (ACC). Ethylene synthesis can be induced by environmental stress and other plant growth hormones such as auxin. Its production and action can be inhibited by specific ethylene inhibitors such as silver and high concentration of CO2.
